Organism: Paenibacillus wynnii. Proteins placed by automatic annotation (unreviewed entries).

Sub-pathway: acetyl-CoA from myo-inositol
Step 7 of 7: methylmalonate-semialdehyde dehydrogenase (CoA acylating) (EC 1.2.1.27). Genes: iolA (PWYN_13740, A0A098ME15)
  3-oxopropanoate + NAD(+) + CoA + H2O = hydrogencarbonate + acetyl-CoA + NADH + H(+) [RHEA:76615]
  2-methyl-3-oxopropanoate + NAD(+) + CoA + H2O = propanoyl-CoA + hydrogencarbonate + NADH + H(+) [RHEA:20804]

Pathway: myo-inositol degradation into acetyl-CoA (polyol metabolism) in Paenibacillus wynnii.
